A KEGG organism pathway
Organism: Kaustia mangrovi (Prokaryotes > Bacteria > Alphaproteobacteria > Kaustia)
Projected from a reference pathway through KEGG orthologs, so not all of it need apply to this organism.

[Genes]
* HW532_00705: tRNA-Ile [K14230]
* HW532_10250: tRNA-Met [K14230]
* HW532_15925: tRNA-Met [K14230]
* dnaK (HW532_12280): molecular chaperone DnaK [K04043]
* groL (HW532_00660): chaperonin GroEL [K04077; EC 5.6.1.7]
* HW532_05985: gamma-glutamylcyclotransferase [K07232; EC 4.3.2.7]

The pathway described above: Integrated stress response (ISR) signaling pathway - Kaustia mangrovi
KEGG pathway kmn04156
Class: Cellular Processes > Cell growth and death
